EMBL GEMs Paenibacillus taiwanensis DSM 18679: Alanine and Aspartate Metabolism
Organism: Paenibacillus taiwanensis DSM 18679
7 reactions and 12 genes.
The model file names no subsystems; reactions are grouped by the subsystem or pathway that their identifiers have in BiGG, VMH, KEGG or MetaCyc, so a group may be only a fragment of its pathway.

1. Alanine racemase, EC 5.1.1.1
   L-Alanine <=> D-Alanine  (cytosol)
   Genes: WP_028545884.1

2. L-alanine transaminase, EC 2.6.1.2
   2-Oxoglutarate + L-Alanine <=> L-Glutamate + Pyruvate  (cytosol)
   Genes: WP_028544995.1 or WP_028546054.1

3. Aspartate transaminase, EC 2.6.1.1
   2-Oxoglutarate + L-Aspartate <=> L-Glutamate + Oxaloacetate  (cytosol)
   Genes: WP_028544305.1 or WP_028544995.1 or WP_028545975.1 or WP_028546972.1 or WP_084159340.1

4. E L-alanine-alpha-keto acid aminotransferase, EC 2.6.1.12
   L-Alanine + Oxaloacetate <=> L-Aspartate + Pyruvate  (cytosol)
   Genes: WP_028547137.1

5. Asparagine synthase (glutamine-hydrolysing), EC 6.3.5.4
   L-Aspartate + ATP + L-Glutamine + H2O => AMP + L-Asparagine + L-Glutamate + H+ + Diphosphate  (cytosol)
   Genes: WP_028544701.1 or WP_028547061.1

6. Asparagine synthetase, EC 6.3.1.1
   L-Aspartate + ATP + Ammonium => AMP + L-Asparagine + H+ + Diphosphate  (cytosol)
   Genes: WP_028545726.1

7. L-aspartase, EC 4.3.1.1
   L-Aspartate => Fumarate + Ammonium  (cytosol)
   Genes: WP_028545403.1